Quorum sensing - Aureibacter tunicatorum
KEGG pathway atk02024
Organism: Aureibacter tunicatorum (Prokaryotes > Bacteria > Bacteroidota > Aureibacter)
Derived from the reference map by orthology, which does not show that the pathway is active here.
Class: Cellular Processes > Cellular community - prokaryotes

Genes
- trpE (AUTU_23640): anthranilate synthase component I [K01657; EC 4.1.3.27]
- AUTU_05820: glutamine amidotransferase [K01658; EC 4.1.3.27]
- pabA (AUTU_23630): aminodeoxychorismate/anthranilate synthase component II [K01658; EC 4.1.3.27]
- gadB (AUTU_45730): glutamate decarboxylase [K01580; EC 4.1.1.15]
- AUTU_40210: transporter [K20265]
- lsrF (AUTU_49080): 3-hydroxy-5-phosphonooxypentane-2,4-dione thiolase [K08321; EC 2.3.1.245]
- AUTU_35970: hypothetical protein [K01999]
- AUTU_15980: long-chain-fatty-acid--CoA ligase [K01897; EC 6.2.1.3]
- AUTU_24360: long-chain-fatty-acid--CoA ligase [K01897; EC 6.2.1.3]
- AUTU_37540: AMP-dependent synthetase [K01897; EC 6.2.1.3]
- ribD (AUTU_33780): riboflavin biosynthesis protein RibD [K11752; EC 3.5.4.26, 1.1.1.193]
- AUTU_23120: DMT family transporter [K09936]
- AUTU_31020: MarR family transcriptional regulator [K18139]
- AUTU_34040: membrane protein [K18139]
- AUTU_46870: membrane protein [K18139]
- AUTU_50390: bacteriocin cleavage/export ABC transporter [K20344]
- AUTU_50400: HlyD family type I secretion periplasmic adaptor subunit [K20345]
- yidC (AUTU_15760): membrane protein insertase YidC [K03217]
- AUTU_34650: protein translocase subunit SecDF [K12257]
- AUTU_04640: hypothetical protein [K03073]
- secG (AUTU_22210): preprotein translocase subunit SecG [K03075]
- secY (AUTU_04970): protein translocase subunit SecY [K03076]
- AUTU_29210: preprotein translocase subunit YajC [K03210]
- secA (AUTU_01220): protein translocase subunit SecA [K03070; EC 7.4.2.8]
- ftsY (AUTU_06690): signal recognition particle receptor FtsY [K03110]
- ffh (AUTU_10580): signal recognition particle protein [K03106; EC 3.6.5.4]
- AUTU_20610: hypothetical protein [K20483; EC 3.13.2.4]
